A KEGG organism pathway
Organism: Thiobacillus sedimenti (Prokaryotes > Bacteria > Betaproteobacteria > Thiobacillus)
Genes are placed on KEGG's reference pathway by orthology. The organism may not use every step.
Only part of this genome's gene assignments is listed here.

Interactions and regulation (reference wiring, genes placed by orthology):
Key: -> activation, -| inhibition, => induced expression, =| repressed expression, --- binding, -+- dissociation, ..> indirect effect, -/- lost interaction, ... state change.
Orthophosphate is linked to the complex of pstA + pstC + pstS (relation type not given)
Nitrate/Nitrite/Cyanate is linked to the complex of ntrB + VA613_12230 [nrtA] (relation type not given)
Molybdate is linked to modA (relation type not given)
Lipopolysaccharide is linked to the complex of lptB + lptG + lptF (relation type not given)
L-Valine/L-Leucine/L-Isoleucine is linked to the complex of VA613_12965 [livG] + VA613_14475 [livK] (relation type not given)
Phospholipid is linked to VA613_10450 [mlaC] (relation type not given)

Genes:
VA613_12965: branched-chain amino acid ABC transporter ATP-binding protein/permease [K01995]
VA613_14475: branched-chain amino acid ABC transporter substrate-binding protein [K01999]
modA (VA613_04725): molybdate transport system substrate-binding protein [K02020]
pstC (VA613_07670): phosphate transport system permease protein [K02037]
pstA (VA613_07665): phosphate transport system permease protein [K02038]
pstS (VA613_07675): phosphate transport system substrate-binding protein [K02040]
lptB (VA613_03025): lipopolysaccharide export system ATP-binding protein [K06861; EC 7.5.2.5]
lptF (VA613_03235): lipopolysaccharide export system permease protein [K07091]
VA613_10450: ABC transporter substrate-binding protein [K07323]
ftsX (VA613_02130): cell division transport system permease protein [K09811]
ftsE (VA613_02135): cell division transport system ATP-binding protein [K09812]
VA613_13375: type I secretion system permease/ATPase [K11004]
lptG (VA613_03240): lipopolysaccharide export system permease protein [K11720]
VA613_12230: CmpA/NrtA family ABC transporter substrate-binding protein [K15576]
ntrB (VA613_12235): nitrate/nitrite transport system permease protein [K15577]
VA613_06660: ABC transporter ATP-binding protein [K19340]
VA613_06655: ABC transporter permease subunit [K19341]
VA613_06520: ABC transporter ATP-binding protein/permease [K24821]

The pathway described above: ABC transporters - Thiobacillus sedimenti
KEGG pathway tsw02010
Class: Environmental Information Processing > Membrane transport
